# Mannose type O-glycan biosynthesis - Microbacterium wangchenii
KEGG pathway mwa00515
Organism: Microbacterium wangchenii (Prokaryotes > Bacteria > Actinomycetota > Microbacterium)
The steps and any description are KEGG's general ones. This genome's genes are matched to them by orthology.
Class: Metabolism > Glycan biosynthesis and metabolism

[Reactions]
- Dolichyl phosphate D-mannose + [Protein]-L-serine => (Man)1 (Ser/Thr)1. Dolichyl phosphate D-mannose + [Protein]-L-serine <=> Dolichyl phosphate + G13027 (R07620, EC 2.4.1.109). Catalysed by dolichyl-phosphate-mannose-protein mannosyltransferase: E4K62_12325.
